CTP biosynthesis via salvage pathway in Ureibacillus xyleni

Class: Pyrimidine metabolism. Proteins placed by automatic annotation (unreviewed entries).

Sub-pathway: CTP from cytidine
Step 1 of 3: uridine/cytidine kinase (EC 2.7.1.48). Genes: udk (SAMN05880501_1124, A0A285TEI7)
  cytidine + ATP = CMP + ADP + H(+) [RHEA:24674]
  uridine + ATP = UMP + ADP + H(+) [RHEA:16825]
